LPS lipid A biosynthesis in Microbacterium paludicola

Class: Bacterial outer membrane biogenesis. Proteins placed by automatic annotation (unreviewed entries).

Member: glucosamine-1-phosphate N-acetyltransferase (EC 2.3.1.157); UDP-N-acetylglucosamine diphosphorylase (EC 2.7.7.23). Genes: glmU (E4U02_05190, A0A4Y9FYJ1)
  alpha-D-glucosamine 1-phosphate + acetyl-CoA = N-acetyl-alpha-D-glucosamine 1-phosphate + CoA + H(+) [RHEA:13725]
  N-acetyl-alpha-D-glucosamine 1-phosphate + UTP + H(+) = UDP-N-acetyl-alpha-D-glucosamine + diphosphate [RHEA:13509]
